Organism: Sorghum bicolor
Source: PlantRegMap
Method: promoter motif matches that lie in conserved elements or pass the FunTFBS conservation filter

Targets with a functional binding site (FunTFBS) (12):
Sobic.001G309000 Sobic.002G265800 Sobic.003G125000 Sobic.003G317600 Sobic.003G338900 Sobic.004G027150 Sobic.004G308000 Sobic.005G060633 Sobic.005G171800 Sobic.007G185300 Sobic.009G059500 Sobic.009G149900

Targets with a motif in a conserved element (39):
Sobic.001G043500, Sobic.001G128500, Sobic.001G173300, Sobic.001G207301, Sobic.001G241100, Sobic.001G284100, Sobic.001G310900, Sobic.001G351200, Sobic.001G384500, Sobic.001G543600, Sobic.002G401533, Sobic.003G121100, Sobic.003G202900, Sobic.003G254900, Sobic.003G269100, Sobic.003G272001, Sobic.003G319000, Sobic.003G342600, Sobic.004G035500, Sobic.004G209800, Sobic.004G307000, Sobic.004G307100, Sobic.004G307300, Sobic.004G307800, Sobic.005G130600,
Sobic.006G038400, Sobic.006G092700, Sobic.006G129600, Sobic.006G164000, Sobic.006G167000, Sobic.007G226900, Sobic.008G011550, Sobic.008G020350, Sobic.008G048933, Sobic.009G071500, Sobic.009G225100, Sobic.009G231600, Sobic.010G102150, Sobic.010G214950

Regulon: Sobic.001G386000 targets
